Organism: Pavo cristatus. Proteins placed by automatic annotation (unreviewed entries).

Member: purine-nucleoside phosphorylase (EC 2.4.2.1). Genes: ENSPSTG00000018860.1 (A0A8C9G4G4)
  guanosine + phosphate = alpha-D-ribose 1-phosphate + guanine [RHEA:13233]
  inosine + phosphate = alpha-D-ribose 1-phosphate + hypoxanthine [RHEA:27646]
  2'-deoxyguanosine + phosphate = 2-deoxy-alpha-D-ribose 1-phosphate + guanine [RHEA:27738]
  2'-deoxyinosine + phosphate = 2-deoxy-alpha-D-ribose 1-phosphate + hypoxanthine [RHEA:27750]
Member: purine-nucleoside phosphorylase (EC 2.4.2.1). Genes: ENSPSTG00000015535.1 (A0A8C9FWE7)
  guanosine + phosphate = alpha-D-ribose 1-phosphate + guanine [RHEA:13233]
  inosine + phosphate = alpha-D-ribose 1-phosphate + hypoxanthine [RHEA:27646]
  2'-deoxyinosine + phosphate = 2-deoxy-alpha-D-ribose 1-phosphate + hypoxanthine [RHEA:27750]
  2'-deoxyguanosine + phosphate = 2-deoxy-alpha-D-ribose 1-phosphate + guanine [RHEA:27738]
Member: purine-nucleoside phosphorylase (EC 2.4.2.1). Genes: ENSPSTG00000016053.1 (A0A8C9G3T0)
  inosine + phosphate = alpha-D-ribose 1-phosphate + hypoxanthine [RHEA:27646]
  guanosine + phosphate = alpha-D-ribose 1-phosphate + guanine [RHEA:13233]
  2'-deoxyguanosine + phosphate = 2-deoxy-alpha-D-ribose 1-phosphate + guanine [RHEA:27738]
  2'-deoxyinosine + phosphate = 2-deoxy-alpha-D-ribose 1-phosphate + hypoxanthine [RHEA:27750]

Pathway: purine nucleoside salvage (purine metabolism) in Pavo cristatus.
